Malonyl-CoA biosynthesis in Stylophora pistillata

Class: Lipid metabolism. Proteins placed by automatic annotation (unreviewed entries).

Sub-pathway: malonyl-CoA from acetyl-CoA
Step 1 of 1: biotin carboxylase (EC 6.3.4.14); acetyl-CoA carboxylase (EC 6.4.1.2). Genes: ACAC (AWC38_SpisGene20253, A0A2B4RGQ1)
  N(6)-biotinyl-L-lysyl-[protein] + hydrogencarbonate + ATP = N(6)-carboxybiotinyl-L-lysyl-[protein] + ADP + phosphate + H(+) [RHEA:13501]
  hydrogencarbonate + acetyl-CoA + ATP = malonyl-CoA + ADP + phosphate + H(+) [RHEA:11308]
